Steroid biosynthesis in Parambassis ranga

Class: Lipid metabolism. Proteins placed by automatic annotation (unreviewed entries).

Other members. Genes: cyp17a1 (A0A6P7JP27)
